EMBL GEMs Leeia oryzae DSM 17879: Glycine, serine, alanine, and threonine metabolism
Organism: Leeia oryzae DSM 17879
4 reactions and 5 genes.
The model file names no subsystems; reactions are grouped by the subsystem or pathway that their identifiers have in BiGG, VMH, KEGG or MetaCyc, so a group may be only a fragment of its pathway.

1. Glycine C acetyltransferase  irreversible, EC 2.3.1.37
   L-2-Amino-3-oxobutanoate + CoA -> Acetyl-CoA + Glycine  (cytosol)
   Genes: WP_018149898.1

2. HSDx, EC 1.1.1.3
   L-Homoserine + NAD+ <-> L-Aspartate 4-semialdehyde + H+ + NADH  (cytosol)
   Genes: WP_018149692.1

3. L-allo-Threonine Aldolase, EC 4.1.2.5
   L-Allo-threonine -> Acetaldehyde + Glycine  (cytosol)
   Genes: WP_018151648.1 or WP_018152033.1

4. Threonine aldolase, EC 4.1.2.5
   L-Threonine -> Acetaldehyde + Glycine  (cytosol)
   Genes: WP_018150072.1 or WP_018151648.1 or WP_018152033.1

Genes: WP_018149898.1, WP_018149692.1, WP_018151648.1, WP_018152033.1, WP_018150072.1